Miscellaneous in Haemonchus contortus
Subsystem of Am_c (haecon-GEM), a genome-scale metabolic model of Haemonchus contortus. It holds 4 reactions and 3 genes.

1. carbonate hydro-lyase (carbon-dioxide-forming) (MAR05407), EC 4.2.1.1
   CO2 + H2O -> H+ + HCO3-  (extracellular)
   Genes: V3C99_005391 or V3C99_017324
   Rhea 10748; KEGG R00132; MetaNetX MNXR100482

2. carbonate hydro-lyase (carbon-dioxide-forming) (MAR03955), EC 4.2.1.1
   CO2 + H2O <-> H+ + HCO3-  (cytosol)
   Genes: V3C99_017324
   Rhea 10750, 10748; KEGG R10092; MetaNetX MNXR100482

3. Triphosphate phosphohydrolase (MAR08617)
   H2O + triphosphate -> H+ + Pi + PPi  (mitochondria)
   Rhea 14157; KEGG R00138; MetaNetX MNXR103069

4. 2-Amino-4-Hydroxy-6- (Erythro-1, 2, 3-Trihydroxypropyl) Dihydropteridine Triphosphate Phosphohydrolase (Alkaline Optimum) (MAR02186), EC 3.1.3.1
   3 H2O + 6-[(1S,2R)-1,2-dihydroxy-3-triphosphooxypropyl]-7,8-dihydropterin <-> dihydroneopterin + 2 H+ + 3 Pi  (extracellular)
   Genes: V3C99_008215
   MetaNetX MNXR95665

Genes: V3C99_005391, V3C99_017324, V3C99_008215